Organism: Panicum hallii
Source: MapMan bin assignment (PLAZA 5.0)

Genes assigned to this bin (5):
Pahal.2G428800, Pahal.2G469600, Pahal.3G386300, Pahal.9G458200, Pahal.9G586800

MapMan bin: Multi-process regulation > RAM (Regulation of Ace2 and Morphogenesis) signalling > scaffold component (MO25)
Identifier: 27.12.4
Parent bin: Multi-process regulation > RAM (Regulation of Ace2 and Morphogenesis) signalling
